Pentose phosphate pathway in Photobacterium phosphoreum
Subsystem of Photobacterium_phosphoreum_S20_bc16_testmultiplegenomes (TheMEMOLab/SalmonMicrobialGenomeAtlas_SMGA), a genome-scale metabolic model of Photobacterium phosphoreum. It holds 18 reactions and 16 genes.

1. Deoxyribokinase (DRBK), EC 2.7.1.15
   ATP + 2-deoxy-D-ribose => 2-deoxy-D-ribose 5-phosphate(2-) + ADP + H+  (cytosol)
   Genes: Photobacterium_phosphoreum_S20_bc16__testmultiplegenomes.RAST.CDS.3781

2. 2-Deoxy-D-ribose-5-phosphate acetaldehyde-lyase (DRPAr)
   2-deoxy-D-ribose 5-phosphate(2-) <=> Acetaldehyde + Glyceraldehyde 3-phosphate  (cytosol)
   Genes: Photobacterium_phosphoreum_S20_bc16__testmultiplegenomes.RAST.CDS.1278

3. 2-dehydro-3-deoxy-D-gluconate-6-phosphate (EDA_R)
   2-Dehydro-3-deoxy-D-gluconate 6-phosphate <=> Glyceraldehyde 3-phosphate + Pyruvate  (cytosol)
   Genes: Photobacterium_phosphoreum_S20_bc16__testmultiplegenomes.RAST.CDS.3770

4. Transaldolase (TALA), EC 2.2.1.2
   Glyceraldehyde 3-phosphate + Sedoheptulose 7-phosphate <=> D-Erythrose 4-phosphate + D-Fructose 6-phosphate  (cytosol)
   Genes: Photobacterium_phosphoreum_S20_bc16__testmultiplegenomes.RAST.CDS.4000

5. Sedoheptulose 1,7-bisphosphate D-glyceraldehyde-3-phosphate-lyase (FBA3), EC 4.1.2, 4.1.2.13
   Sedoheptulose 1,7-bisphosphate <=> Dihydroxyacetone phosphate + D-Erythrose 4-phosphate  (cytosol)
   Genes: Photobacterium_phosphoreum_S20_bc16__testmultiplegenomes.RAST.CDS.2240 or Photobacterium_phosphoreum_S20_bc16__testmultiplegenomes.RAST.CDS.426

6. Transketolase (TKT2), EC 2.2.1.1
   D-Erythrose 4-phosphate + D-xylulose 5-phosphate(2-) <=> D-Fructose 6-phosphate + Glyceraldehyde 3-phosphate  (cytosol)
   Genes: Photobacterium_phosphoreum_S20_bc16__testmultiplegenomes.RAST.CDS.2220 or Photobacterium_phosphoreum_S20_bc16__testmultiplegenomes.RAST.CDS.3999

7. Transketolase (TKT1), EC 2.2.1.1
   alpha-D-Ribose 5-phosphate + D-xylulose 5-phosphate(2-) <=> Glyceraldehyde 3-phosphate + Sedoheptulose 7-phosphate  (cytosol)
   Genes: Photobacterium_phosphoreum_S20_bc16__testmultiplegenomes.RAST.CDS.2220 or Photobacterium_phosphoreum_S20_bc16__testmultiplegenomes.RAST.CDS.3999

8. ATPSedoheptulose 7-phosphate 1-phosphotransferase (PFK_3), EC 2.7.1, 2.7.1.11
   ATP + Sedoheptulose 7-phosphate => ADP + H+ + Sedoheptulose 1,7-bisphosphate  (cytosol)
   Genes: Photobacterium_phosphoreum_S20_bc16__testmultiplegenomes.RAST.CDS.1968

9. 2-Deoxy-D-Ribose 1-Phosphate 1, 5-Phosphomutase Ec:5.4.2.7 (r0570)
   2-Deoxy-D-ribose 1-phosphate <=> 2-deoxy-D-ribose 5-phosphate(2-)  (cytosol)
   Genes: Photobacterium_phosphoreum_S20_bc16__testmultiplegenomes.RAST.CDS.1276

10. Glucose 6-Phosphate Dehydrogenase (G6PDH2r), EC 1.1.1.363, 1.1.1.49
   D-Glucose 6-phosphate + NADP+ <=> 6-phospho-D-glucono-1,5-lactone + H+ + NADPH  (cytosol)
   Genes: Photobacterium_phosphoreum_S20_bc16__testmultiplegenomes.RAST.CDS.2959

11. 6-Phosphogluconolactonase (PGL), EC 3.1.1.31
   6-phospho-D-glucono-1,5-lactone + H2O => 6-Phospho-D-gluconate + H+  (cytosol)
   Genes: Photobacterium_phosphoreum_S20_bc16__testmultiplegenomes.RAST.CDS.2960

12. Phosphogluconate Dehydrogenase (GND), EC 1.1.1.351, 1.1.1.44
   6-Phospho-D-gluconate + NADP+ => CO2 + NADPH + D-ribulose 5-phosphate(2-)  (cytosol)
   Genes: Photobacterium_phosphoreum_S20_bc16__testmultiplegenomes.RAST.CDS.2961 or Photobacterium_phosphoreum_S20_bc16__testmultiplegenomes.RAST.CDS.2961

13. Ribulose 5-Phosphate 3-Epimerase (RPE), EC 5.1.3.1
   D-ribulose 5-phosphate(2-) <=> D-xylulose 5-phosphate(2-)  (cytosol)
   Genes: Photobacterium_phosphoreum_S20_bc16__testmultiplegenomes.RAST.CDS.2010

14. Ribose-5-Phosphate Isomerase (RPI), EC 5.3.1.6
   alpha-D-Ribose 5-phosphate <=> D-ribulose 5-phosphate(2-)  (cytosol)
   Genes: Photobacterium_phosphoreum_S20_bc16__testmultiplegenomes.RAST.CDS.2244

15. phosphogluconate dehydrogenase, NAD-dependent (GND2)
   6-Phospho-D-gluconate + NAD+ => CO2 + NADH + D-ribulose 5-phosphate(2-)  (cytosol)
   Genes: Photobacterium_phosphoreum_S20_bc16__testmultiplegenomes.RAST.CDS.2961

16. Phosphopentomutase (PPM), EC 5.4.2, 5.4.2.2, 5.4.2.7
   alpha-D-Ribose 1-phosphate <=> alpha-D-Ribose 5-phosphate  (cytosol)
   Genes: Photobacterium_phosphoreum_S20_bc16__testmultiplegenomes.RAST.CDS.1276

17. Phosphoribosylpyrophosphate Synthetase (PRPPS), EC 2.7.6.1
   ATP + alpha-D-Ribose 5-phosphate <=> AMP + H+ + 5-Phospho-alpha-D-ribose 1-diphosphate  (cytosol)
   Genes: Photobacterium_phosphoreum_S20_bc16__testmultiplegenomes.RAST.CDS.2449

18. Ribokinase (RBK), EC 2.7.1.15
   ATP + D-ribose => ADP + H+ + alpha-D-Ribose 5-phosphate  (cytosol)
   Genes: Photobacterium_phosphoreum_S20_bc16__testmultiplegenomes.RAST.CDS.3781

Genes: Photobacterium_phosphoreum_S20_bc16__testmultiplegenomes.RAST.CDS.3781, Photobacterium_phosphoreum_S20_bc16__testmultiplegenomes.RAST.CDS.1278, Photobacterium_phosphoreum_S20_bc16__testmultiplegenomes.RAST.CDS.3770, Photobacterium_phosphoreum_S20_bc16__testmultiplegenomes.RAST.CDS.2240, Photobacterium_phosphoreum_S20_bc16__testmultiplegenomes.RAST.CDS.426, Photobacterium_phosphoreum_S20_bc16__testmultiplegenomes.RAST.CDS.2959, Photobacterium_phosphoreum_S20_bc16__testmultiplegenomes.RAST.CDS.2961, Photobacterium_phosphoreum_S20_bc16__testmultiplegenomes.RAST.CDS.1968, Photobacterium_phosphoreum_S20_bc16__testmultiplegenomes.RAST.CDS.2960, Photobacterium_phosphoreum_S20_bc16__testmultiplegenomes.RAST.CDS.1276, Photobacterium_phosphoreum_S20_bc16__testmultiplegenomes.RAST.CDS.2449, Photobacterium_phosphoreum_S20_bc16__testmultiplegenomes.RAST.CDS.2010, Photobacterium_phosphoreum_S20_bc16__testmultiplegenomes.RAST.CDS.2244, Photobacterium_phosphoreum_S20_bc16__testmultiplegenomes.RAST.CDS.4000, Photobacterium_phosphoreum_S20_bc16__testmultiplegenomes.RAST.CDS.2220, Photobacterium_phosphoreum_S20_bc16__testmultiplegenomes.RAST.CDS.3999